L-phenylalanine degradation in Micromonospora costi

Class: Amino-acid degradation. Proteins placed by automatic annotation (unreviewed entries).

Other members. Genes: fahA (D7193_21005, A0A3B0A216)
